One subsystem of EMBL GEMs Nocardioides alkalitolerans DSM 16699, a genome-scale metabolic model of Nocardioides alkalitolerans DSM 16699: 8 reactions.
The model file names no subsystems; reactions are grouped by the subsystem or pathway that their identifiers have in BiGG, VMH, KEGG or MetaCyc, so a group may be only a fragment of its pathway.

1. 4-Hydroxybenzoate transport (extracellular)
   4-Hydroxybenzoate [extracellular space] <=> 4-Hydroxybenzoate [periplasm]

2. Adenosine transport via diffusion (extracellular to periplasm)
   Adenosine [extracellular space] <=> Adenosine [periplasm]

3. Benzyl alcohol transport via diffusion (extraorganism to periplasm)
   Benzyl alcohol [periplasm] <=> Benzyl alcohol [extracellular space]

4. Benzoate transport via diffusion (extracellular to periplasm)
   Benzoate [extracellular space] <=> Benzoate [periplasm]

5. 4-hydroxyphenylacetate transport via diffusion (extracellular to periplasm)
   4-Hydroxyphenylacetate [extracellular space] <=> 4-Hydroxyphenylacetate [periplasm]

6. Salmochelin S4 Fe III transport via ton system extracellular
   H+ [periplasm] + Salmochelin-S4-Fe-III [extracellular space] => H+ [cytosol] + Salmochelin-S4-Fe-III [periplasm]

7. Uridine transport via diffusion (extracellular to periplasm)
   Uridine [extracellular space] <=> Uridine [periplasm]

8. Vanillate transport via diffusion  extracellular to periplasm
   Vanillate [extracellular space] <=> Vanillate [periplasm]

Subsystem: Transport, Outer Membrane